Pyridoxine 5'-phosphate biosynthesis in Chitinophaga oryziterrae

Class: Cofactor biosynthesis. Proteins placed by automatic annotation (unreviewed entries).

Sub-pathway: pyridoxine 5'-phosphate from D-erythrose 4-phosphate
Step 3 of 5: phosphoserine transaminase (EC 2.6.1.52). Genes: serC (GO495_24340, A0A6N8JHD4)
  4-(phosphooxy)-L-threonine + 2-oxoglutarate = (R)-3-hydroxy-2-oxo-4-phosphooxybutanoate + L-glutamate [RHEA:16573]
  O-phospho-L-serine + 2-oxoglutarate = 3-phosphooxypyruvate + L-glutamate [RHEA:14329]
Step 5 of 5: pyridoxine 5'-phosphate synthase (EC 2.6.99.2). Genes: pdxJ (GO495_10760, A0A6N8J7M6)
  3-amino-2-oxopropyl phosphate + 1-deoxy-D-xylulose 5-phosphate = pyridoxine 5'-phosphate + phosphate + 2 H2O + H(+) [RHEA:15265]
